EMBL GEMs Tropicimonas isoalkanivorans DSM 19548: Tyrosine, Tryptophan, and Phenylalanine Metabolism
Organism: Tropicimonas isoalkanivorans DSM 19548
21 reactions and 29 genes.
The model file names no subsystems; reactions are grouped by the subsystem or pathway that their identifiers have in BiGG, VMH, KEGG or MetaCyc, so a group may be only a fragment of its pathway.

reaction | equation | compartment | EC | gene rule | PMID
3-deoxy-D-arabino-heptulosonate 7-phosphate synthetase | D-Erythrose 4-phosphate + H2O + Phosphoenolpyruvate -> 2-Dehydro-3-deoxy-D-arabino-heptonate 7-phosphate + Phosphate | cytosol | 2.5.1.54 | WP_093358368.1 | -
3-dehydroquinate synthase | 2-Dehydro-3-deoxy-D-arabino-heptonate 7-phosphate -> 3-Dehydroquinate + Phosphate | cytosol | 4.2.3.4 | WP_093361272.1 | -
3-dehydroquinate dehydratase, irreversible | 3-Dehydroquinate -> 3-Dehydroshikimate + H2O | cytosol | 4.2.1.10 | WP_093362702.1 | -
Shikimate dehydrogenase | 3-Dehydroshikimate + H+ + Nicotinamide adenine dinucleotide phosphate - reduced <-> Nicotinamide adenine dinucleotide phosphate + Shikimate | cytosol | 1.1.1.282 | WP_093360073.1 or WP_093361548.1 | -
Shikimate kinase | ATP + Shikimate -> ADP + H+ + Shikimate 5-phosphate | cytosol | 2.7.1.71 | WP_093361273.1 | -
3-phosphoshikimate 1-carboxyvinyltransferase | Phosphoenolpyruvate + Shikimate 5-phosphate <-> 5-O-(1-Carboxyvinyl)-3-phosphoshikimate + Phosphate | cytosol | 2.5.1.19 | WP_093360758.1 | -
Chorismate synthase | 5-O-(1-Carboxyvinyl)-3-phosphoshikimate -> Chorismate + Phosphate | cytosol | 4.2.3.5 | WP_093361412.1 | -
Anthranilate synthase | Chorismate + L-Glutamine -> Anthranilate + L-Glutamate + H+ + Pyruvate | cytosol | 4.1.3.27 | WP_093362204.1 or (WP_093359103.1 and WP_093359110.1) | -
Anthranilate phosphoribosyltransferase | Anthranilate + 5-Phospho-alpha-D-ribose 1-diphosphate -> Diphosphate + N-(5-Phospho-D-ribosyl)anthranilate | cytosol | 2.4.2.18 | WP_093358671.1 or WP_093359111.1 | -
Phosphoribosylanthranilate isomerase (irreversible) | N-(5-Phospho-D-ribosyl)anthranilate -> 1-(2-Carboxyphenylamino)-1-deoxy-D-ribulose 5-phosphate | cytosol | 5.3.1.24 | WP_093360752.1 | -
Indole-3-glycerol-phosphate synthase | 1-(2-Carboxyphenylamino)-1-deoxy-D-ribulose 5-phosphate + H+ -> C'-(3-Indolyl)-glycerol 3-phosphate + CO2 + H2O | cytosol | 4.1.1.48 | WP_093359113.1 | -
Tryptophan synthase (indoleglycerol phosphate) | C'-(3-Indolyl)-glycerol 3-phosphate + L-Serine -> Glyceraldehyde 3-phosphate + H2O + L-Tryptophan | cytosol | 4.2.1.20 | WP_093360750.1 and WP_093362022.1 | -
Tryptophanase (L-tryptophan) | H2O + L-Tryptophan <-> Indole + Ammonium + Pyruvate | cytosol | 4.1.99.1 | WP_093358477.1 | -
Tryptophan synthase (indole) | Indole + L-Serine -> H2O + L-Tryptophan | cytosol | 4.2.1.20 | WP_093360750.1 | -
Tryptophan synthase (indoleglycerol phosphate) | C'-(3-Indolyl)-glycerol 3-phosphate -> Glyceraldehyde 3-phosphate + Indole | cytosol | 4.2.1.20 | WP_093362022.1 | -
Phenylalanine transaminase | 2-Oxoglutarate + L-Phenylalanine <-> L-Glutamate + Phenylpyruvate | cytosol | 2.6.1.9 | WP_093358256.1 or WP_093359789.1 or WP_093359850.1 or WP_093359945.1 or WP_093360118.1 or WP_093361315.1 or WP_093361425.1 or WP_093362157.1 or WP_093362526.1 | -
Tyrosine transaminase | 2-Oxoglutarate + L-Tyrosine <-> 3-(4-Hydroxyphenyl)pyruvate + L-Glutamate | cytosol | 2.6.1.1, 2.6.1.5, 2.6.1.57 | WP_093358256.1 or WP_093359789.1 or WP_093359850.1 or WP_093359945.1 or WP_093360118.1 or WP_093362157.1 or WP_093362526.1 | -
Indolepyruvate ferredoxin oxidoreductase (phenylpyvurate) | Coenzyme A + Phenylpyruvate + Ferredoxin (oxidized form 4:2) <-> CO2 + H+ + Phenylacetyl-CoA + Ferredoxin (reduced form 4:2) | cytosol | - | - | -
Chorismate mutase | Chorismate -> Prephenate | cytosol | 5.4.99.5 | - | -
Prephenate dehydrogenase | Nicotinamide adenine dinucleotide + Prephenate -> 3-(4-Hydroxyphenyl)pyruvate + CO2 + Nicotinamide adenine dinucleotide - reduced | cytosol | 1.3.1.12 | WP_093360758.1 or WP_093362525.1 | -
Prephenate dehydratase | H+ + Prephenate -> CO2 + H2O + Phenylpyruvate | cytosol | 4.2.1.91 | WP_093362881.1 | -